# Phenylalanine metabolism - Azotobacter chroococcum
KEGG pathway acx00360
Organism: Azotobacter chroococcum (Prokaryotes > Bacteria > other Gammaproteobacteria > Azotobacter)
Projected from a reference pathway through KEGG orthologs, so not all of it need apply to this organism.
Class: Metabolism > Amino acid metabolism

Trans-cinnamate degradation, trans-cinnamate => acetyl-CoA (module M00545, partly present)
1) trans-Cinnamate => cis-3-(3-Carboxyethenyl)-3,5-cyclohexadiene-1,2-diol. Reaction R06783. No gene is listed for this step.
2) cis-3-(3-Carboxyethenyl)-3,5-cyclohexadiene-1,2-diol => trans-2,3-Dihydroxycinnamate. Reaction R06785. No gene is listed for this step.
3) From the substrate of step 1: trans-Cinnamate => trans-3-Hydroxycinnamate. Reaction R06781. No gene is listed for this step.
4) trans-3-Hydroxycinnamate => trans-2,3-Dihydroxycinnamate. Reaction R06787. No gene is listed for this step.
5) trans-2,3-Dihydroxycinnamate => 2-Hydroxy-6-ketononatrienedioate. trans-2,3-Dihydroxycinnamate + Oxygen <=> 2-Hydroxy-6-ketononatrienedioate (R06788, EC 1.13.11.16). Catalysed by 2,3-dihydroxyphenylpropionate 1,2-dioxygenase: mhpB (Achr_27820).
6) 2-Hydroxy-6-ketononatrienedioate => 2-Hydroxy-2,4-pentadienoate. 2-Hydroxy-6-ketononatrienedioate + H2O <=> 2-Hydroxy-2,4-pentadienoate + Fumarate (R06789, EC 3.7.1.14). Catalysed by 2-hydroxy-6-oxonona-2,4-dienedioate hydrolase: mphC (Achr_27790).
7) 2-Hydroxy-2,4-pentadienoate => 4-Hydroxy-2-oxopentanoate. 2-Hydroxy-2,4-pentadienoate + H2O <=> 4-Hydroxy-2-oxopentanoate (R02601, EC 4.2.1.80). Catalysed by 2-keto-4-pentenoate hydratase: mhpD (Achr_27770), Achr_18450.
8) 4-Hydroxy-2-oxopentanoate => Acetaldehyde. Acetaldehyde + Pyruvate <=> 4-Hydroxy-2-oxopentanoate (R00750, EC 4.1.3.39). Catalysed by 4-hydroxy 2-oxovalerate aldolase: mphE (Achr_27750), xylK (Achr_32700).
9) Acetaldehyde <=> Acetyl-CoA. Acetaldehyde + CoA + NAD+ <=> Acetyl-CoA + NADH + H+ (R00228, EC 1.2.1.10). Catalysed by acetaldehyde dehydrogenase: mhpF (Achr_27760), xylQ (Achr_32740).

Further reactions
  5-Carboxy-2-pentenoyl-CoA => (3S)-3-Hydroxyadipyl-CoA. 5-Carboxy-2-pentenoyl-CoA + H2O <=> (3S)-3-Hydroxyadipyl-CoA (R06942, EC 4.2.1.17). Catalysed by enoyl-CoA hydratase: Achr_20990, Achr_31480.
  (3S)-3-Hydroxyadipyl-CoA => 3-Oxoadipyl-CoA. (3S)-3-Hydroxyadipyl-CoA + NAD+ <=> 3-Oxoadipyl-CoA + NADH + H+ (R06941, EC 1.1.1.157). Catalysed by 3-hydroxybutyryl-CoA dehydrogenase: hbd (Achr_20590), paac1 (Achr_20920), paaC (Achr_20930), Achr_39910.
  3-(2,3-Dihydroxyphenyl)propanoate => 2-Hydroxy-6-oxonona-2,4-diene-1,9-dioate. 3-(2,3-Dihydroxyphenyl)propanoate + Oxygen <=> 2-Hydroxy-6-oxonona-2,4-diene-1,9-dioate (R04376, EC 1.13.11.16). Catalysed by 2,3-dihydroxyphenylpropionate 1,2-dioxygenase: mhpB.
  2-Hydroxy-6-oxonona-2,4-diene-1,9-dioate => Succinate + 2-Hydroxy-2,4-pentadienoate. 2-Hydroxy-2,4-pentadienoate + Succinate <=> 2-Hydroxy-6-oxonona-2,4-diene-1,9-dioate + H2O (R02603, EC 3.7.1.14). Catalysed by 2-hydroxy-6-oxonona-2,4-dienedioate hydrolase: mphC.
  Phenylpyruvate <=> L-Phenylalanine. L-Phenylalanine + 2-Oxoglutarate <=> Phenylpyruvate + L-Glutamate (R00694, EC 2.6.1.57, 2.6.1.9). Catalysed by histidinol-phosphate aminotransferase: hisC2 (Achr_26950), hisC (Achr_29740); aromatic-amino-acid transaminase: tyrB (Achr_24820).
  D-Phenylalanine => Phenylpyruvate. D-Phenylalanine + H2O + Quinone <=> Phenylpyruvate + Ammonia + Hydroquinone (R01374, EC 1.4.5.1). Catalysed by D-amino-acid dehydrogenase: dadA (Achr_37340).
  Phenylpyruvate => 2-Hydroxyphenylacetate. Phenylpyruvate + Oxygen <=> 2-Hydroxyphenylacetate + CO2 (R01372, EC 1.13.11.27). Catalysed by 4-hydroxyphenylpyruvate dioxygenase: hppD (Achr_12130), hppD (Achr_13670), hppD3 (Achr_27440).
  L-Phenylalanine => 2-Phenylacetamide. L-Phenylalanine + Oxygen <=> 2-Phenylacetamide + CO2 (R00698, EC 1.11.1.21). Catalysed by catalase-peroxidase: katG (Achr_f570).
  Phenethylamine <=> Phenylacetaldehyde. Phenethylamine + Oxygen + H2O <=> Phenylacetaldehyde + Ammonia + Hydrogen peroxide (R02613, EC 1.4.3.4). Catalysed by monoamine oxidase: Achr_38230.
  L-Phenylalanine => L-Tyrosine. Tetrahydrobiopterin + L-Phenylalanine + Oxygen <=> Dihydrobiopterin + L-Tyrosine + H2O (R01795, EC 1.14.16.1). Catalysed by phenylalanine-4-hydroxylase: phhA (Achr_13760).
